Pathway: Glycerophospholipid metabolism - Sphingomonas hankookensis
KEGG pathway shan00564
Organism: Sphingomonas hankookensis (Prokaryotes > Bacteria > Alphaproteobacteria > Sphingomonas)
The steps and any description are KEGG's general ones. This genome's genes are matched to them by orthology.
Class: Metabolism > Lipid metabolism

[Phosphatidylcholine (PC) biosynthesis, PE => PC (module M00091, complete in this genome)]
(1) Phosphatidylethanolamine => Phosphatidyl-N-methylethanolamine. S-Adenosyl-L-methionine + Phosphatidylethanolamine <=> S-Adenosyl-L-homocysteine + Phosphatidyl-N-methylethanolamine (R02056, EC 2.1.1.17). Catalysed by phosphatidylethanolamine/phosphatidyl-N-methylethanolamine N-methyltransferase: PPZ50_00555.
(2) Phosphatidyl-N-methylethanolamine => Phosphatidyl-N-dimethylethanolamine. S-Adenosyl-L-methionine + Phosphatidyl-N-methylethanolamine <=> S-Adenosyl-L-homocysteine + Phosphatidyl-N-dimethylethanolamine (R03424, EC 2.1.1.71). Catalysed by phosphatidylethanolamine/phosphatidyl-N-methylethanolamine N-methyltransferase: PPZ50_00555.
(3) Phosphatidyl-N-dimethylethanolamine => Phosphatidylcholine. S-Adenosyl-L-methionine + Phosphatidyl-N-dimethylethanolamine <=> S-Adenosyl-L-homocysteine + Phosphatidylcholine (R01320, EC 2.1.1.71). Catalysed by phosphatidylethanolamine/phosphatidyl-N-methylethanolamine N-methyltransferase: PPZ50_00555.

[Phosphatidylethanolamine (PE) biosynthesis, PA => PS => PE (module M00093, complete in this genome)]
(1) Phosphatidate => CDP-diacylglycerol. CTP + Phosphatidate <=> Diphosphate + CDP-diacylglycerol (R01799, EC 2.7.7.41). Catalysed by phosphatidate cytidylyltransferase: PPZ50_11400.
(2) CDP-diacylglycerol => Phosphatidylserine. CDP-diacylglycerol + L-Serine <=> CMP + Phosphatidylserine (R01800, EC 2.7.8.8). Catalysed by CDP-diacylglycerol---serine O-phosphatidyltransferase: PPZ50_11435.
(3) Phosphatidylserine => Phosphatidylethanolamine. Phosphatidylserine <=> Phosphatidylethanolamine + CO2 (R02055, EC 4.1.1.65). Catalysed by phosphatidylserine decarboxylase: asd (PPZ50_11205), PPZ50_11440, asd (PPZ50_00580).

[Further reactions]
* Phosphatidylcholine => Choline phosphate + 1,2-Diacyl-sn-glycerol. Phosphatidylcholine + H2O <=> 1,2-Diacyl-sn-glycerol + Choline phosphate (R01312, EC 3.1.4.3). Catalysed by phospholipase C: PPZ50_05110.
* sn-Glycero-3-phosphocholine => sn-Glycerol 3-phosphate + Choline. sn-Glycero-3-phosphocholine + H2O <=> Choline + sn-Glycerol 3-phosphate (R01030, EC 3.1.4.46). Catalysed by glycerophosphoryl diester phosphodiesterase: PPZ50_08430, PPZ50_00210.
* sn-Glycerol 3-phosphate <=> Glycerone phosphate. sn-Glycerol 3-phosphate + NAD+ <=> Glycerone phosphate + NADH + H+ (R00842, EC 1.1.1.94). Catalysed by glycerol-3-phosphate dehydrogenase (NAD(P)+): PPZ50_03500.
* sn-Glycerol 3-phosphate <=> Glycerone phosphate. sn-Glycerol 3-phosphate + NADP+ <=> Glycerone phosphate + NADPH + H+ (R00844, EC 1.1.1.94). Catalysed by glycerol-3-phosphate dehydrogenase (NAD(P)+): PPZ50_03500.
* sn-Glycerol 3-phosphate => 1-Acyl-sn-glycerol 3-phosphate. Acyl phosphate + sn-Glycerol 3-phosphate <=> 1-Acyl-sn-glycerol 3-phosphate + Orthophosphate (R12241, EC 2.3.1.275). Catalysed by acyl phosphate:glycerol-3-phosphate acyltransferase: plsY (PPZ50_04625).
* Phosphatidylethanolamine => Ethanolamine phosphate + 1,2-Diacyl-sn-glycerol. Phosphatidylethanolamine + H2O <=> 1,2-Diacyl-sn-glycerol + Ethanolamine phosphate (R02052, EC 3.1.4.3). Catalysed by phospholipase C: PPZ50_05110.
* sn-Glycero-3-phosphoethanolamine => Ethanolamine + sn-Glycerol 3-phosphate. sn-Glycero-3-phosphoethanolamine + H2O <=> Ethanolamine + sn-Glycerol 3-phosphate (R01470, EC 3.1.4.46). Catalysed by glycerophosphoryl diester phosphodiesterase: PPZ50_08430, PPZ50_00210.
* 2-Acyl-sn-glycero-3-phosphoethanolamine => Phosphatidylethanolamine. Acyl-[acyl-carrier protein] + 2-Acyl-sn-glycero-3-phosphoethanolamine <=> Acyl-carrier protein + Phosphatidylethanolamine (R04864, EC 2.3.1.40). Catalysed by acyl-[acyl-carrier-protein]-phospholipid O-acyltransferase / long-chain-fatty-acid--[acyl-carrier-protein] ligase: PPZ50_05840.
* CDP-diacylglycerol => Phosphatidylglycerophosphate. CDP-diacylglycerol + sn-Glycerol 3-phosphate <=> CMP + Phosphatidylglycerophosphate (R01801, EC 2.7.8.5). Catalysed by CDP-diacylglycerol---glycerol-3-phosphate 3-phosphatidyltransferase: pgsA (PPZ50_16105).
* Phosphatidylglycerol => 1,2-Diacyl-sn-glycerol + 1,2-Diacyl-sn-glycerol. Phosphatidylglycerol + H2O <=> 1,2-Diacyl-sn-glycerol + sn-Glycerol 3-phosphate (R02027, EC 3.1.4.3). Catalysed by phospholipase C: PPZ50_05110.

[Modules complete in this genome]
* Phosphatidylcholine (PC) biosynthesis, PE => PC (M00091)
* Phosphatidylethanolamine (PE) biosynthesis, PA => PS => PE (M00093)
